Pentose phosphate pathway in Staphylococcus xylosus ERR2221131
Subsystem of AGORA2 Staphylococcus xylosus ERR2221131, a genome-scale metabolic model of Staphylococcus xylosus ERR2221131, version 2.01. It holds 28 reactions and 29 genes.

- ATP + 2-deoxy-D-ribose -> 2-deoxy-D-ribose 5-phosphate(2-) + ADP + H+ in the cytosol. Deoxyribokinase (EC 2.7.1.15), encoded by ERR2221131.contigs.RAST.CDS.435. Rhea 30874; KEGG R02750; MetaNetX MNXR97781.
- 2-deoxy-D-ribose 5-phosphate(2-) <-> Acetaldehyde + Glyceraldehyde 3-phosphate in the cytosol. 2-Deoxy-D-ribose-5-phosphate acetaldehyde-lyase (EC 4.1.2.4), encoded by ERR2221131.contigs.RAST.CDS.438. MetaNetX MNXR50871.
- 2-Dehydro-3-deoxy-D-gluconate 6-phosphate <-> Glyceraldehyde 3-phosphate + Pyruvate in the cytosol. 2-dehydro-3-deoxy-D-gluconate-6-phosphate (EC 4.1.2.14), encoded by (ERR2221131.contigs.RAST.CDS.2372 or ERR2221131.contigs.RAST.CDS.2530) and (ERR2221131.contigs.RAST.CDS.2372 or ERR2221131.contigs.RAST.CDS.2530). MetaNetX MNXR55318.
- Glyceraldehyde 3-phosphate + Sedoheptulose 7-phosphate <-> D-Erythrose 4-phosphate + D-Fructose 6-phosphate in the cytosol. Transaldolase (EC 2.2.1.2), encoded by ERR2221131.contigs.RAST.CDS.1036. KEGG R01827; MetaNetX MNXR104715.
- Sedoheptulose 1,7-bisphosphate <-> Dihydroxyacetone phosphate + D-Erythrose 4-phosphate in the cytosol. Sedoheptulose 1,7-bisphosphate D-glyceraldehyde-3-phosphate-lyase (EC 4.1.2.13), encoded by ERR2221131.contigs.RAST.CDS.450 or ERR2221131.contigs.RAST.CDS.893. MetaNetX MNXR2186.
- D-Erythrose 4-phosphate + D-xylulose 5-phosphate(2-) <-> D-Fructose 6-phosphate + Glyceraldehyde 3-phosphate in the cytosol. Transketolase (EC 2.2.1.1), encoded by ERR2221131.contigs.RAST.CDS.1846. KEGG R01830; MetaNetX MNXR104869.
- alpha-D-Ribose 5-phosphate + D-xylulose 5-phosphate(2-) <-> Glyceraldehyde 3-phosphate + Sedoheptulose 7-phosphate in the cytosol. Transketolase (EC 2.2.1.1), encoded by ERR2221131.contigs.RAST.CDS.1846. MetaNetX MNXR104868.
- ATP + Sedoheptulose 7-phosphate -> ADP + H+ + Sedoheptulose 1,7-bisphosphate in the cytosol. ATPSedoheptulose 7-phosphate 1-phosphotransferase (EC 2.7.1.11), encoded by ERR2221131.contigs.RAST.CDS.1454. MetaNetX MNXR4174.
- 2-Deoxy-D-ribose 1-phosphate <-> 2-deoxy-D-ribose 5-phosphate(2-) in the cytosol. 2-Deoxy-D-Ribose 1-Phosphate 1, 5-Phosphomutase Ec:5.4.2.7, encoded by ERR2221131.contigs.RAST.CDS.440. MetaNetX MNXR4396.
- beta-D-glucose 6-phosphate + NADP+ <-> 6-phospho-D-glucono-1,5-lactone + H+ + NADPH in the cytosol. beta-D-Glucose-6-phosphateNADP+ 1-oxoreductase (EC 1.1.1.49), encoded by ERR2221131.contigs.RAST.CDS.779 or ERR2221131.contigs.RAST.CDS.1271. MetaNetX MNXR2456.
- 6-phospho-D-glucono-1,5-lactone + H2O -> 6-Phospho-D-gluconate + H+ in the cytosol. 6-Phosphogluconolactonase (EC 3.1.1.31), encoded by ERR2221131.contigs.RAST.CDS.784. Rhea 12559; KEGG R02035; MetaNetX MNXR102539.
- 6-Phospho-D-gluconate + NADP+ -> CO2 + NADPH + D-ribulose 5-phosphate(2-) in the cytosol. Phosphogluconate Dehydrogenase (EC 1.1.1.351, 1.1.1.44), encoded by ERR2221131.contigs.RAST.CDS.778 or ERR2221131.contigs.RAST.CDS.1275. Rhea 10119; KEGG R01528; MetaNetX MNXR100389.
- D-ribulose 5-phosphate(2-) <-> D-xylulose 5-phosphate(2-) in the cytosol. Ribulose 5-Phosphate 3-Epimerase (EC 5.1.3.1), encoded by ERR2221131.contigs.RAST.CDS.1971. KEGG R01529; MetaNetX MNXR104083.
- alpha-D-Ribose 5-phosphate <-> D-ribulose 5-phosphate(2-) in the cytosol. Ribose-5-Phosphate Isomerase (EC 5.3.1.6), encoded by ERR2221131.contigs.RAST.CDS.125 or ERR2221131.contigs.RAST.CDS.229. MetaNetX MNXR104084.
- 6-Phospho-D-gluconate + NAD+ -> CO2 + NADH + D-ribulose 5-phosphate(2-) in the cytosol. phosphogluconate dehydrogenase, NAD-dependent, encoded by ERR2221131.contigs.RAST.CDS.778 or ERR2221131.contigs.RAST.CDS.1275. MetaNetX MNXR22552.
- D-Glucose 6-phosphate + NADP+ -> 6-phospho-D-glucono-1,5-lactone + H+ + NADPH in the cytosol. glucose 6-phosphate dehydrogenase, encoded by ERR2221131.contigs.RAST.CDS.1271 or ERR2221131.contigs.RAST.CDS.779.
- ATP + D-gluconate -> 6-Phospho-D-gluconate + ADP + H+ in the cytosol. gluconokinase (EC 2.7.1.12), encoded by ERR2221131.contigs.RAST.CDS.1595. Rhea 19436; KEGG R01737; MetaNetX MNXR100390.
- beta D-glucose + NAD+ <-> Gluconolactone + H+ + NADH in the cytosol. beta-D-Glucose:NAD+ 1-oxoreductase (EC 1.1.1.47), encoded by ERR2221131.contigs.RAST.CDS.638. MetaNetX MNXR14840.
- beta D-glucose + NADP+ <-> Gluconolactone + H+ + NADPH in the cytosol. beta-D-Glucose:NADP+ 1-oxoreductase (EC 1.1.1.47), encoded by ERR2221131.contigs.RAST.CDS.638. MetaNetX MNXR6068.
- 5-Dehydro-D-gluconate + H+ + NADH <-> L-Idonate + NAD+ in the cytosol. L-idonate 5-dehydrogenase (EC 1.1.1.264), encoded by ERR2221131.contigs.RAST.CDS.916. MetaNetX MNXR21918.
- 5-Dehydro-D-gluconate + H+ + NADPH -> L-Idonate + NADP+ in the cytosol. L-indonate 5-dehydrogenase (NADP) (EC 1.1.1.264), encoded by ERR2221131.contigs.RAST.CDS.916. MetaNetX MNXR6719.
- alpha-D-Ribose 1-phosphate <-> alpha-D-Ribose 5-phosphate in the cytosol. Phosphopentomutase (EC 5.4.2.-, 5.4.2.2, 5.4.2.7), encoded by ERR2221131.contigs.RAST.CDS.440. MetaNetX MNXR103115.
- ATP + alpha-D-Ribose 5-phosphate <-> AMP + H+ + 5-Phospho-alpha-D-ribose 1-diphosphate in the cytosol. Phosphoribosylpyrophosphate Synthetase (EC 2.7.6.1), encoded by ERR2221131.contigs.RAST.CDS.266. MetaNetX MNXR103215.
- ATP + D-ribose -> ADP + H+ + alpha-D-Ribose 5-phosphate in the cytosol. Ribokinase (EC 2.7.1.15), encoded by ERR2221131.contigs.RAST.CDS.435. MetaNetX MNXR103431.
- ATP + D-ribulose -> ADP + H+ + D-ribulose 5-phosphate(2-) in the cytosol. D-Ribulokinase (EC 2.7.1.47), encoded by ERR2221131.contigs.RAST.CDS.2360 or ERR2221131.contigs.RAST.CDS.130 or ERR2221131.contigs.RAST.CDS.372.
- ATP + L-Ribulose -> ADP + H+ + L-Ribulose 5-phosphate in the cytosol. L-ribulokinase (L-ribulose) (EC 2.7.1.16), encoded by ERR2221131.contigs.RAST.CDS.372 or ERR2221131.contigs.RAST.CDS.2360 or ERR2221131.contigs.RAST.CDS.130. MetaNetX MNXR5448.
- NAD+ + xylitol <-> H+ + NADH + D-xylulose in the cytosol. Xylitol Dehydrogenase (D-Xyulose-Forming) (EC 1.1.1.9), encoded by ERR2221131.contigs.RAST.CDS.2361 or ERR2221131.contigs.RAST.CDS.1544. MetaNetX MNXR84426.
- ATP + D-xylulose -> ADP + H+ + D-xylulose 5-phosphate(2-) in the cytosol. Xylulokinase (EC 2.7.1.17), encoded by ERR2221131.contigs.RAST.CDS.390 or ERR2221131.contigs.RAST.CDS.399. KEGG R01639; MetaNetX MNXR105255.